One subsystem of EMBL GEMs Cloacibacillus porcorum CL 84, a genome-scale metabolic model of Cloacibacillus porcorum CL 84: 3 reactions and 2 genes.
The model file names no subsystems; reactions are grouped by the subsystem or pathway that their identifiers have in BiGG, VMH, KEGG or MetaCyc, so a group may be only a fragment of its pathway.

- Acetyl-CoA + H2O + 2,3,4,5-Tetrahydrodipicolinate -> CoA + N-Acetyl-L-2-amino-6-oxopimelate in the cytosol. L-2,3,4,5-tetrahydrodipicolinate N2-acetyltransferase (EC 2.3.1.89), encoded by BED41_RS00285 [WP_066741596_1].
- L-Glutamate + N-Acetyl-L-2-amino-6-oxopimelate <-> 2-Oxoglutarate + N6-Acetyl-LL-2,6-diaminoheptanedioate in the cytosol. E N-acetyl-L,L-diaminopimelate aminotransferase (EC 2.6.1.-), encoded by BED41_RS13065 [WP_066747167_1].
- H2O + N6-Acetyl-LL-2,6-diaminoheptanedioate <-> LL-2,6-Diaminoheptanedioate + Acetate in the cytosol. N-acetyl-L,L-diaminopimelate deacetylase (EC 3.5.1.47), no gene assigned.

Genes: BED41_RS13065, BED41_RS00285

Subsystem: Lysine biosynthesis